Organism: Streptomyces ferrugineus. Proteins placed by automatic annotation (unreviewed entries).

Sub-pathway: AMP from IMP
Step 1 of 2: adenylosuccinate synthase (EC 6.3.4.4). Genes: purA (IM697_43555, A0A7M2SNE7)
  IMP + L-aspartate + GTP = N(6)-(1,2-dicarboxyethyl)-AMP + GDP + phosphate + 2 H(+) [RHEA:15753]
Step 2 of 2: adenylosuccinate lyase (EC 4.3.2.2). Genes: IM697_16720 (A0A7M2SVE6)
  (2S)-2-[5-amino-1-(5-phospho-beta-D-ribosyl)imidazole-4-carboxamido]succinate = 5-amino-1-(5-phospho-beta-D-ribosyl)imidazole-4-carboxamide + fumarate [RHEA:23920]
  N(6)-(1,2-dicarboxyethyl)-AMP = fumarate + AMP [RHEA:16853]

Pathway: AMP biosynthesis via de novo pathway (purine metabolism) in Streptomyces ferrugineus.
